A KEGG organism pathway
Organism: Nymphalis io (European peacock) (Eukaryotes > Animals > Insects > Lepidoptera)
Derived from the reference map by orthology, which does not show that the pathway is active here.
Only part of this genome's gene assignments is listed here.

Interactions and regulation (reference wiring, genes placed by orthology):
Key: -> activation, -| inhibition, => induced expression, =| repressed expression, --- binding, -+- dissociation, ..> indirect effect, -/- lost interaction, ... state change.
LanA/LanB1/LanB2 -> mys
CPR146 group (CPR146, Col4a1, vkg, 126772782 [COL2A]) -> mys
LanA/LanB1/LanB2 -> mys
CPR146 group -> mys
LanA/LanB1/LanB2 -> mys
Tsp -> mys
LanA/LanB1/LanB2 -> mys
Tsp -> mys
CPR146 group -> mys
CPR146 group -> mys
LanA/LanB1/LanB2 -> the complex of mys + mew
Tsp -> mys
Col4a1 group (CPR146, Col4a1, vkg, Tsp, LanA, LanB1, LanB2, 126772782 [COL2A]) -> the complex of mys + mew
the complex of mys + mew -> cher/jbug; rhea; Vinc; Pax; Actn; 126775953 [FERMT2]; the complex of parvin + stck + Ilk; Fak; Src64B
Pax -> A1/126770812 [ACTB_G1]/126770813 [ACTB_G1]
Vinc -> A1/126770812 [ACTB_G1]/126770813 [ACTB_G1]
rhea -> A1/126770812 [ACTB_G1]/126770813 [ACTB_G1]
cher/jbug -> A1/126770812 [ACTB_G1]/126770813 [ACTB_G1]
the complex of parvin + stck + Ilk -> A1/126770812 [ACTB_G1]/126770813 [ACTB_G1]
Actn -> A1/126770812 [ACTB_G1]/126770813 [ACTB_G1]
Src64B -> Pi3K21B/Pi3K92E
Pi3K21B/Pi3K92E -> Akt (indirect effect)
Akt -> TOR1/mTor (phosphorylation)
Fak -> Pi3K21B/Pi3K92E
Ilk -| sgg (phosphorylation)
Ilk -> Akt (phosphorylation)
sgg -| arm (phosphorylation)
arm -> cycD/126781856 [CCND3] (indirect effect)
Rac1/Mtl/RhoL -> A1/126770812 [ACTB_G1]/126770813 [ACTB_G1] (indirect effect)
Cdc42 -> A1/126770812 [ACTB_G1]/126770813 [ACTB_G1] (indirect effect)
Egfr/Pvr --- dock
dock --- stck

Genes:
Pi3K92E (126769953): phosphatidylinositol 4,5-bisphosphate 3-kinase catalytic subunit delta isoform [K00922; EC 2.7.1.153]
arm (126769972): catenin beta 1 [K02105]
Pi3K21B (126771312): LOW QUALITY PROTEIN: phosphatidylinositol 3-kinase regulatory subunit alpha [K02649]
sgg (126769677): glycogen synthase kinase-3 beta isoform X1 [K03083; EC 2.7.11.26]
Egfr (126780465): epidermal growth factor receptor isoform X1 [K04361; EC 2.7.10.1]
Rac1 (126770663): ras-related protein Rac1 [K04392]
Mtl (126772734): ras-related C3 botulinum toxin substrate 1 [K04392]
RhoL (126777005): ras-like GTP-binding protein RhoL [K04392]
Cdc42 (126780638): cdc42 homolog [K04393]
cher (126777793): filamin-A isoform X1 [K04437]
jbug (126778456): filamin-A isoform X1 [K04437]
Akt (126769411): RAC serine/threonine-protein kinase [K04456; EC 2.7.11.1]
Tsp (126774943): cartilage oligomeric matrix protein [K04659]
Pvr (126768241): vascular endothelial growth factor receptor 1 isoform X1 [K05096; EC 2.7.10.1]
LanB2 (126780614): laminin, gamma 1 [K05635]
LanB1 (126781623): laminin, beta 1 [K05636]
126770812: actin-5C [K05692]
126770813: actin, cytoplasmic A3a [K05692]
A1 (126777679): actin, muscle [K05692]
Actn (126769381): alpha-actinin, sarcomeric isoform X1 [K05699]
Vinc (126777971): vinculin isoform X1 [K05700]
Src64B (126774397): tyrosine-protein kinase Src64B isoform X1 [K05704; EC 2.7.10.2]
mys (126769855): integrin beta-PS [K05719]
Fak (126777150): focal adhesion kinase 1 isoform X1 [K05725; EC 2.7.10.2]
Pax (126769993): paxillin [K05760]
CPR146 (126768452): collagen alpha-1(III) chain-like isoform X1 [K06237]
Col4a1 (126780963): collagen alpha-1(IV) chain [K06237]
vkg (126780964): collagen alpha-1(IV) chain [K06237]
LanA (126780458): laminin, alpha 3/5 [K06240]
rhea (126779274): talin-1 isoform X1 [K06271]
Ilk (126774470): integrin-linked protein kinase [K06272; EC 2.7.11.1]
parvin (126780244): beta-parvin [K06275]
mew (126773548): integrin alpha-PS1 isoform X1 [K06583]
TOR1 (126771716): serine/threonine-protein kinase Tor-like [K07203; EC 2.7.11.1]
mTor (126771717): serine/threonine-protein kinase mTOR [K07203; EC 2.7.11.1]
cycD (126781793): G1/S-specific cyclin-D2 [K10151]
126781856: G1/S-specific cyclin-D3 [K10152]
126775953: kindlin 2 [K17083]
126772782: collagen type II alpha [K19719]
dock (126781228): NCK adaptor protein 2 [K19862]
stck (126772931): LIM and senescent cell antigen-like-containing domain protein 1/2 [K23354]

This pathway is Integrin signaling - Nymphalis io (European peacock).
KEGG pathway niq04518
